A KEGG organism pathway
Organism: Echinicola strongylocentroti (Prokaryotes > Bacteria > Bacteroidota > Echinicola)
Projected from a reference pathway through KEGG orthologs, so not all of it need apply to this organism.

Reactions
5-Oxoproline => L-Glutamate. ATP + 5-Oxoproline + 2 H2O <=> ADP + Orthophosphate + L-Glutamate (R00251, EC 3.5.2.9). Catalysed by 5-oxoprolinase (ATP-hydrolysing) subunit A: DN752_21740; 5-oxoprolinase (ATP-hydrolysing) subunit B: DN752_21735; 5-oxoprolinase (ATP-hydrolysing) subunit C: DN752_21730.
Glutathione => Cys-Gly + L-Glutamate. Glutathione + H2O <=> Cys-Gly + L-Glutamate (R00494, EC 3.4.19.13). Catalysed by gamma-glutamyltranspeptidase / glutathione hydrolase: ggt (DN752_03270).
Glutathione + L-Amino acid => (5-L-Glutamyl)-L-amino acid + Cys-Gly. Glutathione + L-Amino acid <=> Cys-Gly + (5-L-Glutamyl)-L-amino acid (R01262, EC 2.3.2.2). Catalysed by gamma-glutamyltranspeptidase / glutathione hydrolase: ggt.
R-S-Glutathione => R-S-Cysteinylglycine + L-Glutamate. R-S-Glutathione + H2O <=> R-S-Cysteinylglycine + L-Glutamate (R03916, EC 2.3.2.2). Catalysed by gamma-glutamyltranspeptidase / glutathione hydrolase: ggt.

This pathway is Glutathione metabolism - Echinicola strongylocentroti.
KEGG pathway est00480
Class: Metabolism > Metabolism of other amino acids
